L-histidine degradation into L-glutamate in Pseudomonas protegens Pf-5

Class: Amino-acid degradation. Proteins placed by automatic annotation (unreviewed entries).

Sub-pathway: N-formimidoyl-L-glutamate from L-histidine
Step 1 of 3: histidine ammonia-lyase (EC 4.3.1.3). Genes: hutH_2 (PFL_0407, Q4KJN2)
  L-histidine = trans-urocanate + NH4(+) [RHEA:21232]
Step 2 of 3: urocanate hydratase (EC 4.2.1.49). Genes: hutU (PFL_0401, Q4KJN8)
  4-imidazolone-5-propanoate = trans-urocanate + H2O [RHEA:13101]
